Organism: cyanobacterium endosymbiont of Rhopalodia gibberula, genome GCF_003574135.1 (Cyanobacteriota); 3 of 10 orthologous groups of one pathway present.

- AcoB, Pyruvate/2-oxoglutarate/acetoin dehydrogenase complex, dehydrogenase (E1) component, beta subunit (COG0022; EC 1.2.4.1): RGRSB_RS06260 (WP_119260311.1, 327 aa)
  N(6)-[(R)-lipoyl]-L-lysyl-[protein] + pyruvate + H(+) = N(6)-[(R)-S(8)-acetyldihydrolipoyl]-L-lysyl-[protein] + CO2
- AceF, Pyruvate/2-oxoglutarate dehydrogenase complex, dihydrolipoamide acyltransferase (E2) component (COG0508; EC 2.3.1.12): RGRSB_RS02140 (WP_119259636.1, 434 aa)
  N(6)-[(R)-dihydrolipoyl]-L-lysyl-[protein] + acetyl-CoA = N(6)-[(R)-S(8)-acetyldihydrolipoyl]-L-lysyl-[protein] + CoA
- AcoA, TPP-dependent pyruvate or acetoin dehydrogenase subunit alpha (COG1071; EC 1.2.4.1): RGRSB_RS02230 (WP_119259650.1, 344 aa)
  N(6)-[(R)-lipoyl]-L-lysyl-[protein] + pyruvate + H(+) = N(6)-[(R)-S(8)-acetyldihydrolipoyl]-L-lysyl-[protein] + CO2
Not found in this genome: PorA (COG0674), PorB (COG1013), PorG (COG1014), PorD (COG1144), PflD (COG1882), AceE (COG2609), PDC1 (COG3961)

Pathway or system: Pyruvate oxidation.
